Pathway: Cholesterol metabolism - Ursus arctos (brown bear)
KEGG pathway uah04979
Organism: Ursus arctos (brown bear) (Eukaryotes > Animals > Mammals > Carnivora)
The steps and any description are KEGG's general ones. This genome's genes are matched to them by orthology.
Class: Organismal Systems > Digestive system

Cholesterol is an essential component of mammalian cell membranes as well as a precursor of bile acids, vitamin D and steroid hormones. Cholesterol homeostasis in humans is regulated by well-balanced mechanisms of intestinal uptake, endogenous synthesis, transport in lipoprotein particles, and biliary excretion. Its abnormal metabolism can lead to increased risk for various endocrine disorders and cardiovascular diseases.

Interactions and regulation (reference wiring, genes placed by orthology)
* APOC2 activates LPL.
* 113260353 [ABCA1]/130543285 [ABCA1] binds APOA1.
* APOA1 activates LCAT.
* APOC1 activates LCAT.
* APOH activates LPL.
* ANGPTL8 activates ANGPTL3/ANGPTL4.
* ANGPTL3/ANGPTL4 inhibits LPL.
* APOA1 binds 113260353 [ABCA1]/130543285 [ABCA1].
* APOB binds SORT1 and LDLR.
* LDLRAP1 binds LDLR.
* APOE binds LRP1/LRP2.
* LRPAP1 inhibits LRP1/LRP2.
* MYLIP ubiquitinates LDLR.
* NPC1 binds OSBPL5.
* VDAC1/VDAC2/VDAC3 binds TSPO2.
* TSPO2 binds VDAC1/VDAC2/VDAC3.
* VDAC1/VDAC2/VDAC3 binds STAR.
* SORT1 binds APOB.

Genes
* 113250446: sterol 26-hydroxylase, mitochondrial [K00488; EC 1.14.15.15]
* 113268152: cytochrome P450 7A1 [K00489; EC 1.14.14.23]
* SOAT1 (113262770): sterol O-acyltransferase 1 [K00637; EC 2.3.1.26]
* LCAT (113252389): phosphatidylcholine-sterol acyltransferase isoform X1 [K00650; EC 2.3.1.43]
* LIPA (113258966): lysosomal acid lipase/cholesteryl ester hydrolase [K01052; EC 3.1.1.13]
* LPL (113270022): lipoprotein lipase isoform X2 [K01059; EC 3.1.1.34]
* APOE (113243452): apolipoprotein E [K04524]
* LRP1 (113256392): prolow-density lipoprotein receptor-related protein 1 [K04550]
* 113260353: phospholipid-transporting ATPase ABCA1 isoform X2 [K05641]
* 130543285: phospholipid-transporting ATPase ABCA1-like isoform X1 [K05641]
* ABCB11 (113248327): bile salt export pump isoform X1 [K05664]
* ABCG5 (113246331): ATP-binding cassette sub-family G member 5 isoform X1 [K05683]
* ABCG8 (113246320): ATP-binding cassette sub-family G member 8 isoform X2 [K05684]
* TSPO2 (113261031): translocator protein 2 [K05770]
* VDAC1 (113261734): voltage-dependent anion-selective channel protein 1 [K05862]
* VAPA (113253213): vesicle-associated membrane protein-associated protein A isoform X1 [K06096]
* LRP2 (113250802): low-density lipoprotein receptor-related protein 2 [K06233]
* CD36 (113259224): platelet glycoprotein 4 isoform X1 [K06259]
* APOA1 (113260022): apolipoprotein A-I [K08757]
* APOA2 (113246681): apolipoprotein A-II [K08758]
* APOC3 (113260023): apolipoprotein C-III [K08759]
* APOA4 (113260205): apolipoprotein A-IV [K08760]
* PLTP (113258665): phospholipid transfer protein [K08761]
* ANGPTL4 (113242902): angiopoietin-related protein 4 [K08767]
* MYLIP (113264487): E3 ubiquitin-protein ligase MYLIP [K10637; EC 2.3.2.27]
* VAPB (113258765): vesicle-associated membrane protein-associated protein B/C [K10707]
* NPC1 (113253186): NPC intracellular cholesterol transporter 1 isoform X1 [K12385]
* SORT1 (113244928): sortilin [K12388]
* LDLR (113243010): low-density lipoprotein receptor [K12473]
* LDLRAP1 (113268484): low density lipoprotein receptor adapter protein 1 isoform X1 [K12474]
* NPC2 (113270336): NPC intracellular cholesterol transporter 2 [K13443]
* SCARB1 (113266877): scavenger receptor class B member 1 isoform X3 [K13885]
* NCEH1 (113254997): neutral cholesterol ester hydrolase 1 [K14349; EC 3.1.1.-]
* APOB (113270368): apolipoprotein B-100 [K14462]
* VDAC2 (113259206): voltage-dependent anion-selective channel protein 2 [K15040]
* VDAC3 (113245581): voltage-dependent anion-selective channel protein 3 [K15041]
* STAR (113262097): steroidogenic acute regulatory protein, mitochondrial [K16931]
* APOH (113265248): beta-2-glycoprotein 1 [K17305]
* OSBPL5 (113243972): oxysterol-binding protein-related protein 5 isoform X1 [K20464]
* LIPC (113269678): hepatic triacylglycerol lipase isoform X1 [K22283; EC 3.1.1.3]
* LIPG (113253406): endothelial lipase [K22284; EC 3.1.1.3]
* APOC1 (113243451): apolipoprotein C-I [K22286]
* APOC2 (113243208): apolipoprotein C-II [K22287]
* ANGPTL3 (113254592): angiopoietin-like 3 [K22288]
* ANGPTL8 (113243015): angiopoietin-like 8 [K22289]
* LRPAP1 (113245731): alpha-2-macroglobulin receptor-associated protein [K22290]
